Fatty acid beta-oxidation in Thioclava pacifica DSM 10166

Class: Lipid metabolism. Proteins placed by automatic annotation (unreviewed entries).

Member: 3-hydroxyacyl-CoA dehydrogenase (EC 1.1.1.35). Genes: TP2_08700 (A0A074J8Y9)
  a (3S)-3-hydroxyacyl-CoA + NAD(+) = a 3-oxoacyl-CoA + NADH + H(+) [RHEA:22432]
